Glycine, serine, alanine, and threonine metabolism in Rubeoparvulum massiliense DSM 100479
Subsystem of AGORA2 Rubeoparvulum massiliense DSM 100479, a genome-scale metabolic model of Rubeoparvulum massiliense DSM 100479, version 2.01. It holds 17 reactions and 17 genes.

- L-aspartate + ATP -> 4-Phospho-L-aspartate + ADP in the cytosol. aspartate kinase, irreversible, encoded by BN1691_RS08370 or BN1691_RS12135.
- L-Aspartate 4-semialdehyde + NADP+ + phosphate <-> 4-Phospho-L-aspartate + H+ + NADPH in the cytosol. aspartate-semialdehyde dehydrogenase (EC 1.2.1.11), encoded by BN1691_RS12140.
- H+ + 3-hydroxypyruvate + NADH <-> D-glycerate + NAD+ in the cytosol. glycerate dehydrogenase (EC 1.1.1.29), encoded by BN1691_RS11620.
- H+ + 3-hydroxypyruvate + NADPH <-> D-glycerate + NADP+ in the cytosol. Glycerate dehydrogenase (NADP) (EC 1.1.1.79, 1.1.1.81), encoded by BN1691_RS11620.
- L-homoserine + NAD+ <-> L-Aspartate 4-semialdehyde + H+ + NADH in the cytosol. homoserine dehydrogenase (NADH) (EC 1.1.1.3), encoded by BN1691_RS09480.
- L-homoserine + NADP+ <-> L-Aspartate 4-semialdehyde + H+ + NADPH in the cytosol. homoserine dehydrogenase (NADPH) (EC 1.1.1.3), encoded by BN1691_RS09480.
- ATP + L-homoserine -> ADP + H+ + O-phosphonato-L-homoserine(2-) in the cytosol. homoserine kinase (EC 2.7.1.39), encoded by BN1691_RS09470.
- H2O + O-phosphonato-L-homoserine(2-) -> phosphate + L-threonine in the cytosol. Threonine Synthase (EC 4.2.3.1), encoded by BN1691_RS09475.
- L-threonine <-> Acetaldehyde + Glycine in the cytosol. Threonine Aldolase (EC 4.1.2.5), encoded by BN1691_RS05445.
- Glycine + H+ + Lipoylprotein -> S-Aminomethyldihydrolipoylprotein + CO2 in the cytosol. glycine-cleavage complex (EC 1.4.4.2), encoded by BN1691_RS11175 or BN1691_RS11180.
- S-Aminomethyldihydrolipoylprotein + 5,6,7,8-Tetrahydrofolate -> Dihydrolipolprotein + 5,10-Methylenetetrahydrofolate + Ammonium in the cytosol. glycine cleavage complex (EC 2.1.2.10), encoded by BN1691_RS11185 and BN1691_RS05740.
- L-serine + 5,6,7,8-Tetrahydrofolate <-> Glycine + H2O + 5,10-Methylenetetrahydrofolate in the cytosol. Glycine Hydroxymethyltransferase, Reversible (EC 2.1.2.1), encoded by BN1691_RS07065.
- Acetyl-CoA + Glycine <-> L-2-amino-3-oxobutanoic acid + CoA in the cytosol. glycine C-acetyltransferase (EC 2.3.1.29), encoded by BN1691_RS11950.
- NAD+ + L-threonine -> L-2-amino-3-oxobutanoic acid + H+ + NADH in the cytosol. L-threonine dehydrogenase (EC 1.1.1.103), encoded by BN1691_RS11955.
- L-threonine -> 2-Oxobutanoate + Ammonium in the cytosol. L-Threonine Deaminase (EC 4.3.1.19), encoded by BN1691_RS04355.
- H2O + O-Phospho-L-serine -> phosphate + L-serine in the cytosol. Phosphoserine Phosphatase (L-Serine) (EC 3.1.3.3), encoded by BN1691_RS10000.
- L-Allo-threonine -> Acetaldehyde + Glycine in the cytosol. L-allo-Threonine Aldolase, encoded by BN1691_RS05445.

Genes: BN1691_RS12140, BN1691_RS08370, BN1691_RS12135, BN1691_RS11175, BN1691_RS11180, BN1691_RS11185, BN1691_RS05740, BN1691_RS07065, BN1691_RS11950, BN1691_RS11620, BN1691_RS09480, BN1691_RS09470, BN1691_RS10000, BN1691_RS05445, BN1691_RS11955, BN1691_RS04355, BN1691_RS09475